Organism: Avicennia marina
Source: MapMan bin assignment (PLAZA 5.0)

Subgroup 1 (2):
MSTRG.27865, MSTRG.1530

Subgroup 2 (5):
MSTRG.24152, MSTRG.25399, MSTRG.22422, MSTRG.9364, MSTRG.9421

Nucleotide exchange factor (3):
MSTRG.19756, MSTRG.24143, MSTRG.6269

MapMan bin: Protein homeostasis > protein quality control > plastidial Hsp70 chaperone system
Identifier: 19.1.4
Parent bin: Protein homeostasis > protein quality control
Child terms with annotated genes: Protein homeostasis > protein quality control > plastidial Hsp70 chaperone system > chaperone (cpHsc70) (2); Protein homeostasis > protein quality control > plastidial Hsp70 chaperone system > co-chaperone (Hsp40) (5); Protein homeostasis > protein quality control > plastidial Hsp70 chaperone system > nucleotide exchange factor (CGE) (3)
